Pathway: Aminoacyl-tRNA biosynthesis - Metamycoplasma subdolum
KEGG pathway msud00970
Organism: Metamycoplasma subdolum (Prokaryotes > Bacteria > Mycoplasmatota > Metamycoplasma)
Derived from the reference map by orthology, which does not show that the pathway is active here.
Only part of this genome's gene assignments is listed here.
Class: Genetic Information Processing > Translation

## Reactions
  L-Tyrosine => L-Tyrosyl-tRNA(Tyr). ATP + L-Tyrosine + tRNA(Tyr) <=> AMP + Diphosphate + L-Tyrosyl-tRNA(Tyr) (R02918, EC 6.1.1.1). Catalysed by tyrosyl-tRNA synthetase: tyrS (R9C05_01125).
  L-Alanine => L-Alanyl-tRNA. ATP + L-Alanine + tRNA(Ala) <=> AMP + Diphosphate + L-Alanyl-tRNA (R03038, EC 6.1.1.7). Catalysed by alanyl-tRNA synthetase: alaS (R9C05_00345).
  L-Arginine => L-Arginyl-tRNA(Arg). ATP + L-Arginine + tRNA(Arg) <=> AMP + Diphosphate + L-Arginyl-tRNA(Arg) (R03646, EC 6.1.1.19). Catalysed by arginyl-tRNA synthetase: argS (R9C05_00125).
  L-Asparagine => L-Asparaginyl-tRNA(Asn). ATP + L-Asparagine + tRNA(Asn) <=> AMP + Diphosphate + L-Asparaginyl-tRNA(Asn) (R03648, EC 6.1.1.22). Catalysed by asparaginyl-tRNA synthetase: asnS (R9C05_02550).
  L-Asparaginyl-tRNA(Asn) => L-Aspartyl-tRNA(Asn). L-Asparaginyl-tRNA(Asn) + L-Glutamate + Orthophosphate + ADP <=> L-Aspartyl-tRNA(Asn) + L-Glutamine + ATP + H2O (R04212, EC 6.3.5.6). Catalysed by aspartyl-tRNA(Asn)/glutamyl-tRNA(Gln) amidotransferase subunit B: gatB (R9C05_00795); aspartyl-tRNA(Asn)/glutamyl-tRNA(Gln) amidotransferase subunit C: R9C05_00785.
  L-Cysteine => L-Cysteinyl-tRNA(Cys). ATP + L-Cysteine + tRNA(Cys) <=> AMP + Diphosphate + L-Cysteinyl-tRNA(Cys) (R03650, EC 6.1.1.16). Catalysed by cysteinyl-tRNA synthetase: cysS (R9C05_00130).
  L-Glutamate => L-Glutamyl-tRNA(Gln). ATP + L-Glutamate + tRNA(Gln) <=> AMP + Diphosphate + L-Glutamyl-tRNA(Gln) (R03651, EC 6.1.1.24). Catalysed by nondiscriminating glutamyl-tRNA synthetase: gltX (R9C05_02110).
  Glutaminyl-tRNA => L-Glutamyl-tRNA(Gln). Glutaminyl-tRNA + L-Glutamate + Orthophosphate + ADP <=> L-Glutamyl-tRNA(Gln) + L-Glutamine + ATP + H2O (R03905, EC 6.3.5.7). Catalysed by aspartyl-tRNA(Asn)/glutamyl-tRNA(Gln) amidotransferase subunit B: gatB; aspartyl-tRNA(Asn)/glutamyl-tRNA(Gln) amidotransferase subunit C: R9C05_00785.
  Glycine => Glycyl-tRNA(Gly). ATP + Glycine + tRNA(Gly) <=> AMP + Diphosphate + Glycyl-tRNA(Gly) (R03654, EC 6.1.1.14). Catalysed by glycyl-tRNA synthetase: R9C05_01255.
  L-Histidine => L-Histidyl-tRNA(His). ATP + L-Histidine + tRNA(His) <=> AMP + Diphosphate + L-Histidyl-tRNA(His) (R03655, EC 6.1.1.21). Catalysed by histidyl-tRNA synthetase: hisS (R9C05_01215).
  L-Isoleucine => L-Isoleucyl-tRNA(Ile). ATP + L-Isoleucine + tRNA(Ile) <=> AMP + Diphosphate + L-Isoleucyl-tRNA(Ile) (R03656, EC 6.1.1.5). Catalysed by isoleucyl-tRNA synthetase: ileS (R9C05_00615).
  L-Leucine => L-Leucyl-tRNA. ATP + L-Leucine + tRNA(Leu) <=> AMP + Diphosphate + L-Leucyl-tRNA (R03657, EC 6.1.1.4). Catalysed by leucyl-tRNA synthetase: leuS (R9C05_01620).
  L-Lysine => L-Lysyl-tRNA. ATP + L-Lysine + tRNA(Lys) <=> AMP + Diphosphate + L-Lysyl-tRNA (R03658, EC 6.1.1.6). Catalysed by lysyl-tRNA synthetase, class II: lysS (R9C05_02800).
  L-Methionine => L-Methionyl-tRNA. ATP + L-Methionine + tRNA(Met) <=> AMP + Diphosphate + L-Methionyl-tRNA (R03659, EC 6.1.1.10). Catalysed by methionyl-tRNA synthetase: metG (R9C05_01970).
  L-Phenylalanine => L-Phenylalanyl-tRNA(Phe). ATP + L-Phenylalanine + tRNA(Phe) <=> AMP + Diphosphate + L-Phenylalanyl-tRNA(Phe) (R03660, EC 6.1.1.20). Catalysed by phenylalanyl-tRNA synthetase alpha chain: pheS (R9C05_02340).
  L-Proline => L-Prolyl-tRNA(Pro). ATP + L-Proline + tRNA(Pro) <=> AMP + Diphosphate + L-Prolyl-tRNA(Pro) (R03661, EC 6.1.1.15). Catalysed by prolyl-tRNA synthetase: proS (R9C05_00060).
  L-Serine => L-Seryl-tRNA(Ser). ATP + L-Serine + tRNA(Ser) <=> AMP + Diphosphate + L-Seryl-tRNA(Ser) (R03662, EC 6.1.1.11). Catalysed by seryl-tRNA synthetase: serS (R9C05_02565).
  L-Threonine => L-Threonyl-tRNA(Thr). ATP + L-Threonine + tRNA(Thr) <=> AMP + Diphosphate + L-Threonyl-tRNA(Thr) (R03663, EC 6.1.1.3). Catalysed by threonyl-tRNA synthetase: thrS (R9C05_02265).
  L-Tryptophan => L-Tryptophanyl-tRNA(Trp). ATP + L-Tryptophan + tRNA(Trp) <=> AMP + Diphosphate + L-Tryptophanyl-tRNA(Trp) (R03664, EC 6.1.1.2). Catalysed by tryptophanyl-tRNA synthetase: trpS (R9C05_02260).
  L-Aspartate => L-Aspartyl-tRNA(Asp). tRNA(Asp) + L-Aspartate + ATP <=> L-Aspartyl-tRNA(Asp) + Diphosphate + AMP (R05577, EC 6.1.1.12). Catalysed by aspartyl-tRNA synthetase: aspS (R9C05_01210).
  L-Glutamate => L-Glutamyl-tRNA(Glu). tRNA(Glu) + L-Glutamate + ATP <=> L-Glutamyl-tRNA(Glu) + Diphosphate + AMP (R05578, EC 6.1.1.24). Catalysed by nondiscriminating glutamyl-tRNA synthetase: gltX.
  L-Serine => L-Seryl-tRNA(Sec). ATP + L-Serine + tRNA(Sec) <=> AMP + Diphosphate + L-Seryl-tRNA(Sec) (R08218, EC 6.1.1.11). Catalysed by seryl-tRNA synthetase: serS.

## Other genes on the map
  R9C05_01910: tRNA-Phe [K14231]
  R9C05_01690: tRNA-Trp [K14235]
  R9C05_01685: tRNA-Trp [K14238]
  R9C05_01715: tRNA-Trp [K14238]
